# Coenzyme metabolism > tetrahydrofolate metabolism > tetrahydrofolate (THF) interconversions

Organism: Magnolia biondii
Source: MapMan bin assignment (PLAZA 5.0)

Coenzyme metabolism > tetrahydrofolate metabolism > tetrahydrofolate (THF) interconversions > 10-formyl-THF synthetase (1):
MBI13_g20490_MAGBIO

Coenzyme metabolism > tetrahydrofolate metabolism > tetrahydrofolate (THF) interconversions > bifunctional 5,10-methylene-THF dehydrogenase and 5,10-methenyl-THF cyclohydrolase (4):
- MBI03_g00293_MAGBIO
- MBI04_g00380_MAGBIO
- MBI18_g11417_MAGBIO
- MBI04_g07000_MAGBIO

Coenzyme metabolism > tetrahydrofolate metabolism > tetrahydrofolate (THF) interconversions > 5,10-methenyl-THF synthetase (1):
- MBI19_g24720_MAGBIO

Coenzyme metabolism > tetrahydrofolate metabolism > tetrahydrofolate (THF) interconversions > 5,10-methylene-THF reductase (3):
MBI05_g03438_MAGBIO, MBI15_g33460_MAGBIO, MBI15_g33461_MAGBIO

Identifier: 7.5.7
Parent bin: Coenzyme metabolism > tetrahydrofolate metabolism
Child terms with annotated genes: Coenzyme metabolism > tetrahydrofolate metabolism > tetrahydrofolate (THF) interconversions > 10-formyl-THF synthetase (1); Coenzyme metabolism > tetrahydrofolate metabolism > tetrahydrofolate (THF) interconversions > bifunctional 5,10-methylene-THF dehydrogenase and 5,10-methenyl-THF cyclohydrolase (4); Coenzyme metabolism > tetrahydrofolate metabolism > tetrahydrofolate (THF) interconversions > 5,10-methenyl-THF synthetase (1); Coenzyme metabolism > tetrahydrofolate metabolism > tetrahydrofolate (THF) interconversions > 5,10-methylene-THF reductase (3)
